Protein homeostasis > ubiquitin-proteasome system > 26S proteasome > 20S core particle > beta-type components > component beta type-1
Dioscorea dumetorum, MapMan bin assignment (PLAZA 5.0)

Identifier: 19.2.5.1.2.1
Parent bin: Protein homeostasis > ubiquitin-proteasome system > 26S proteasome > 20S core particle > beta-type components

Genes assigned to this bin (3):
- DDU102G0013
- DDU195G0003
- DDU224G0001
